Enterobacterial common antigen biosynthesis in Klebsiella terrigena

Class: Bacterial outer membrane biogenesis. Proteins placed by automatic annotation (unreviewed entries).

Member: UDP-N-acetylglucosamine 2-epimerase (non-hydrolyzing) (EC 5.1.3.14). Genes: wecB (NCTC9997_05895, A0A7Z9CU91)
  UDP-N-acetyl-alpha-D-glucosamine = UDP-N-acetyl-alpha-D-mannosamine [RHEA:17213]
Member: UDP-N-acetyl-D-mannosamine dehydrogenase (EC 1.1.1.336). Genes: ywqF (NCTC9997_05894, A0A7Z8ZGS9)
  UDP-N-acetyl-alpha-D-mannosamine + 2 NAD(+) + H2O = UDP-N-acetyl-alpha-D-mannosaminouronate + 2 NADH + 3 H(+) [RHEA:25780]
Member: UDP-N-acetylglucosamine--undecaprenyl-phosphate N-acetylglucosaminephosphotransferase (EC 2.7.8.33). Genes: wecA (NCTC9997_05897, A0A1V2BEY4)
  di-trans,octa-cis-undecaprenyl phosphate + UDP-N-acetyl-alpha-D-glucosamine = N-acetyl-alpha-D-glucosaminyl-di-trans,octa-cis-undecaprenyl diphosphate + UMP [RHEA:28090]
Member: lipopolysaccharide N-acetylmannosaminouronosyltransferase (EC 2.4.1.180). Genes: tagA (NCTC9997_05885, A0A1V2BET5)
  UDP-N-acetyl-alpha-D-mannosaminouronate + N-acetyl-alpha-D-glucosaminyl-di-trans,octa-cis-undecaprenyl diphosphate = beta-D-ManNAcA-(1->4)-alpha-D-GlcNAc-di-trans,octa-cis-undecaprenyl diphosphate + UDP + H(+) [RHEA:28366]
Member: TDP-N-acetylfucosamine:lipid II N-acetylfucosaminyltransferase (EC 2.4.1.325). Genes: wecF (NCTC9997_05887, A0A7Z8ZF84)
  beta-D-ManNAcA-(1->4)-alpha-D-GlcNAc-di-trans,octa-cis-undecaprenyl diphosphate + dTDP-4-acetamido-4,6-dideoxy-alpha-D-galactose = alpha-D-FucNAc4-(1->4)-beta-D-ManNAcA-(1->4)-D-GlcNAc-undecaprenyl diphosphate + dTDP + H(+) [RHEA:28759]
Member: dTDP-4-amino-4,6-dideoxy-D-galactose acyltransferase (EC 2.3.1.210). Genes: wecD (NCTC9997_05890, A0A7Z8ZGM9)
  dTDP-4-amino-4,6-dideoxy-alpha-D-galactose + acetyl-CoA = dTDP-4-acetamido-4,6-dideoxy-alpha-D-galactose + CoA + H(+) [RHEA:34443]
Other members. Genes: wzxE (NCTC9997_05888, A0A6D1SCT1), wzzE (NCTC9997_05896, A0A6D1SDL7), yiaH (NCTC9997_00494, A0A7Z8Z577), wzyE (NCTC9997_05886, A0A7Z8ZF79)
